Organism: Lonicera japonica
Source: MapMan bin assignment (PLAZA 5.0)

Subgroup 1 (5):
Lj7A421T50, Lj7A626T80, Lj7C627G6, Lj8A706T37, Lj9A501T29

Subgroup 2 (2):
Lj9A575T45, Lj2A198T54

Subgroup 3 (1):
Lj9C518T1

Subgroup 4 (4):
Lj3A826G71, Lj6A682T77, Lj3C826T3, Lj9C201G7

MapMan bin: Lipid metabolism > lipid degradation > phospholipase activities > phospholipase D activities
Identifier: 5.7.2.4
Parent bin: Lipid metabolism > lipid degradation > phospholipase activities
Child terms with annotated genes: Lipid metabolism > lipid degradation > phospholipase activities > phospholipase D activities > phospholipase D (PLD-alpha) (5); Lipid metabolism > lipid degradation > phospholipase activities > phospholipase D activities > phospholipase D (PLD-beta/gamma) (2); Lipid metabolism > lipid degradation > phospholipase activities > phospholipase D activities > phospholipase D (PLD-epsilon) (1); Lipid metabolism > lipid degradation > phospholipase activities > phospholipase D activities > phospholipase D (PLD-zeta) (4)
